Organism: Actinomadura coerulea. Proteins placed by automatic annotation (unreviewed entries).

Sub-pathway: L-histidine from 5-phospho-alpha-D-ribose 1-diphosphate
Step 1 of 9: ATP phosphoribosyltransferase (EC 2.4.2.17). Genes: hisG (BKA00_000674, A0A7X0FV80)
  1-(5-phospho-beta-D-ribosyl)-ATP + diphosphate = 5-phospho-alpha-D-ribose 1-diphosphate + ATP [RHEA:18473]
Step 3 of 9: phosphoribosyl-AMP cyclohydrolase (EC 3.5.4.19). Genes: BKA00_005658 (A0A7X0G3U9)
  1-(5-phospho-beta-D-ribosyl)-5'-AMP + H2O = 1-(5-phospho-beta-D-ribosyl)-5-[(5-phospho-beta-D-ribosylamino)methylideneamino]imidazole-4-carboxamide [RHEA:20049]
Step 4 of 9: 1-(5-phosphoribosyl)-5-[(5-phosphoribosylamino)methylideneamino]imidazole-4-carboxamide isomerase (EC 5.3.1.16). Genes: hisA (BKA00_000781, A0A7X0FUC6)
  1-(5-phospho-beta-D-ribosyl)-5-[(5-phospho-beta-D-ribosylamino)methylideneamino]imidazole-4-carboxamide = 5-[(5-phospho-1-deoxy-D-ribulos-1-ylimino)methylamino]-1-(5-phospho-beta-D-ribosyl)imidazole-4-carboxamide [RHEA:15469]
Step 5 of 9: imidazole glycerol-phosphate synthase (EC 4.3.2.10). Genes: hisF (BKA00_000782, A0A7X0FUD6)
  5-[(5-phospho-1-deoxy-D-ribulos-1-ylimino)methylamino]-1-(5-phospho-beta-D-ribosyl)imidazole-4-carboxamide + L-glutamine = D-erythro-1-(imidazol-4-yl)glycerol 3-phosphate + 5-amino-1-(5-phospho-beta-D-ribosyl)imidazole-4-carboxamide + L-glutamate + H(+) [RHEA:24793]
Step 5 of 9: imidazole glycerol-phosphate synthase (EC 4.3.2.10); glutaminase (EC 3.5.1.2). Genes: hisH (BKA00_000780, A0A7X0FVW3)
  5-[(5-phospho-1-deoxy-D-ribulos-1-ylimino)methylamino]-1-(5-phospho-beta-D-ribosyl)imidazole-4-carboxamide + L-glutamine = D-erythro-1-(imidazol-4-yl)glycerol 3-phosphate + 5-amino-1-(5-phospho-beta-D-ribosyl)imidazole-4-carboxamide + L-glutamate + H(+) [RHEA:24793]
  L-glutamine + H2O = L-glutamate + NH4(+) [RHEA:15889]
Step 6 of 9: imidazoleglycerol-phosphate dehydratase (EC 4.2.1.19). Genes: hisB (BKA00_000778, A0A7X0FUD8)
  D-erythro-1-(imidazol-4-yl)glycerol 3-phosphate = 3-(imidazol-4-yl)-2-oxopropyl phosphate + H2O [RHEA:11040]
Step 7 of 9: histidinol-phosphate transaminase (EC 2.6.1.9). Genes: hisC (BKA00_000777, A0A7X0FUC3)
  L-histidinol phosphate + 2-oxoglutarate = 3-(imidazol-4-yl)-2-oxopropyl phosphate + L-glutamate [RHEA:23744]
Step 9 of 9: histidinol dehydrogenase (EC 1.1.1.23). Genes: hisD (BKA00_000776, A0A7X0FVC9)
  L-histidinol + 2 NAD(+) + H2O = L-histidine + 2 NADH + 3 H(+) [RHEA:20641]

Pathway: L-histidine biosynthesis (amino-acid biosynthesis) in Actinomadura coerulea.
